Organism: Rattus norvegicus (translated from human by orthology)
Evidence: text mining, prediction, high-throughput screens or automatic expansion of pathway diagrams; not curated as such by hand

Text-mined or predicted regulation:
- Transcription factors without a cited paper, each regulates transcription of [this gene product]: A6JL60, Nr3c1, Sp2, Tfap2a [ENCODE-proximal]; Egr1, Esr1, Foxa1, Gata3, Mitf [PAZAR, DoRothEA confidence D]; Tfap2c [ENCODE-proximal, PAZAR, DoRothEA confidence D]

Target: Psca
Identifier: D4A6I7